L-methionine biosynthesis via de novo pathway in Agrocybe pediades

Class: Amino-acid biosynthesis. Proteins placed by automatic annotation (unreviewed entries).

Sub-pathway: L-homoserine from L-aspartate
Step 2 of 3: aspartate-semialdehyde dehydrogenase (EC 1.2.1.11). Genes: D9613_004765 (A0A8H4VT41)
  L-aspartate 4-semialdehyde + phosphate + NADP(+) = 4-phospho-L-aspartate + NADPH + H(+) [RHEA:24284]
Step 3 of 3: homoserine dehydrogenase (EC 1.1.1.3). Genes: D9613_009852 (A0A8H4VSG8)
  L-homoserine + NADP(+) = L-aspartate 4-semialdehyde + NADPH + H(+) [RHEA:15761]

Not placed at a step:
Other members. Genes: D9613_005327 (A0A8H4VR97)
